One subsystem of Aeromonas_bestiarum_S14_bc14_testmultiplegenomes (TheMEMOLab/SalmonMicrobialGenomeAtlas_SMGA), a genome-scale metabolic model of Aeromonas bestiarum: 10 reactions and 15 genes.
The model file names no subsystems; reactions are grouped by the subsystem or pathway that their identifiers have in BiGG, VMH, KEGG or MetaCyc, so a group may be only a fragment of its pathway.

reaction | equation | compartment | EC | gene rule | PMID
2S 3R 3 hydroxybutane 1 2 3 tricarboxylate pyruvate lyase succinate forming | Methylisocitrate <-> Pyruvate + Succinate | cytosol | 4.1.3.30 | Aeromonas_bestiarum_S14_bc14__testmultiplegenomes.RAST.CDS.2857 | -
Propionyladenylate CoA propionyltransferase | Coenzyme A + Propinol adenylate -> H+ + AMP + Propanoyl-CoA | cytosol | 6.2.1.1, 6.2.1.17 | Aeromonas_bestiarum_S14_bc14__testmultiplegenomes.RAST.CDS.4072 or Aeromonas_bestiarum_S14_bc14__testmultiplegenomes.RAST.CDS.4071 or Aeromonas_bestiarum_S14_bc14__testmultiplegenomes.RAST.CDS.4070 | -
propanoyl CoA phosphate propanoyltransferase | Phosphate + Propanoyl-CoA <-> Coenzyme A + Propanoyl phosphate | cytosol | 2.3.1.-, 2.3.1.222, 2.3.1.8 | Aeromonas_bestiarum_S14_bc14__testmultiplegenomes.RAST.CDS.1425 | -
propanoyl CoA oxaloacetate C propanoyltransferase thioester hydrolysing 1 carboxyethyl forming | H2O + Oxaloacetate + Propanoyl-CoA -> H+ + Coenzyme A + 2-Methylcitrate | cytosol | 2.3.3.5, 4.1.3.31 | Aeromonas_bestiarum_S14_bc14__testmultiplegenomes.RAST.CDS.2858 | -
2 Hydroxybutane 1 2 3 tricarboxylate hydro lyase | 2-Methylcitrate <-> H2O + Cis-2-Methylaconitate | cytosol | 4.2.1.79 | Aeromonas_bestiarum_S14_bc14__testmultiplegenomes.RAST.CDS.2860 | -
2S 3R 3 Hydroxybutane 1 2 3 tricarboxylate hydro lyase | Methylisocitrate <-> H2O + Cis-2-Methylaconitate | cytosol | 4.2.1.99 | Aeromonas_bestiarum_S14_bc14__testmultiplegenomes.RAST.CDS.65 | -
propanoyl CoA formate C propanoyltransferase | Coenzyme A + 2-Oxobutanoate <-> Formate + Propanoyl-CoA | cytosol | 2.3.1.-, 2.3.1.54 | Aeromonas_bestiarum_S14_bc14__testmultiplegenomes.RAST.CDS.3088 or Aeromonas_bestiarum_S14_bc14__testmultiplegenomes.RAST.CDS.3585 | -
glycerone phosphate phosphate lyase methylglyoxal forming | Dihydroxyacetone phosphate -> Phosphate + Methylglyoxal | cytosol | 4.2.3.3 | Aeromonas_bestiarum_S14_bc14__testmultiplegenomes.RAST.CDS.4568 | -
R02528 | H+ + Nicotinamide adenine dinucleotide phosphate - reduced + Methylglyoxal <-> Nicotinamide adenine dinucleotide phosphate + Acetol cytosol | cytosol | 1.1.1.- | Aeromonas_bestiarum_S14_bc14__testmultiplegenomes.RAST.CDS.329 or Aeromonas_bestiarum_S14_bc14__testmultiplegenomes.RAST.CDS.1006 | -
Propane 1 3 diol NAD plus 1 oxidoreductase | H+ + Nicotinamide adenine dinucleotide - reduced + Propanal <-> Nicotinamide adenine dinucleotide + 1-Propanol | cytosol | 1.1.1.1, 1.1.1.202 | Aeromonas_bestiarum_S14_bc14__testmultiplegenomes.RAST.CDS.3276 or Aeromonas_bestiarum_S14_bc14__testmultiplegenomes.RAST.CDS.2107 | -

Subsystem: Propanoate metabolism